A KEGG organism pathway
Organism: Photobacterium piscicola (Prokaryotes > Bacteria > other Gammaproteobacteria > Photobacterium)
Genes are placed on KEGG's reference pathway by orthology. The organism may not use every step.
Only part of this genome's gene assignments is listed here.

[Reaction sequence 1 (genes listed for only part of it)]
Step 1: 5-Phospho-alpha-D-ribose 1-diphosphate <=> 1-(5-Phospho-D-ribosyl)-ATP. 1-(5-Phospho-D-ribosyl)-ATP + Diphosphate <=> ATP + 5-Phospho-alpha-D-ribose 1-diphosphate (R01071, EC 2.4.2.17). Catalysed by ATP phosphoribosyltransferase: hisG (ACJZU6_11430).
Step 2: 1-(5-Phospho-D-ribosyl)-ATP => Phosphoribosyl-AMP. 1-(5-Phospho-D-ribosyl)-ATP + H2O <=> Phosphoribosyl-AMP + Diphosphate (R04035, EC 3.6.1.31). Catalysed by phosphoribosyl-AMP cyclohydrolase / phosphoribosyl-ATP pyrophosphohydrolase: hisIE (ACJZU6_11465).
Step 3: Phosphoribosyl-AMP => 5-(5-Phospho-D-ribosylaminoformimino)-1-(5-phosphoribosyl)-imidazole-4-carboxamide. Phosphoribosyl-AMP + H2O <=> 5-(5-Phospho-D-ribosylaminoformimino)-1-(5-phosphoribosyl)-imidazole-4-carboxamide (R04037, EC 3.5.4.19). Catalysed by phosphoribosyl-AMP cyclohydrolase / phosphoribosyl-ATP pyrophosphohydrolase: hisIE.
Step 4: 5-(5-Phospho-D-ribosylaminoformimino)-1-(5-phosphoribosyl)-imidazole-4-carboxamide => N-(5'-Phospho-D-1'-ribulosylformimino)-5-amino-1-(5''-phospho-D-ribosyl)-4-imidazolecarboxamide. Reaction R04640.
Step 5: N-(5'-Phospho-D-1'-ribulosylformimino)-5-amino-1-(5''-phospho-D-ribosyl)-4-imidazolecarboxamide => D-erythro-1-(Imidazol-4-yl)glycerol 3-phosphate. N-(5'-Phospho-D-1'-ribulosylformimino)-5-amino-1-(5''-phospho-D-ribosyl)-4-imidazolecarboxamide + L-Glutamine <=> D-erythro-1-(Imidazol-4-yl)glycerol 3-phosphate + 1-(5'-Phosphoribosyl)-5-amino-4-imidazolecarboxamide + L-Glutamate (R04558, EC 4.3.2.10). Catalysed by imidazole glycerol-phosphate synthase subunit HisF: hisF (ACJZU6_11460); imidazole glycerol-phosphate synthase subunit HisH: hisH (ACJZU6_11450).
Step 6: D-erythro-1-(Imidazol-4-yl)glycerol 3-phosphate => 3-(Imidazol-4-yl)-2-oxopropyl phosphate. D-erythro-1-(Imidazol-4-yl)glycerol 3-phosphate <=> 3-(Imidazol-4-yl)-2-oxopropyl phosphate + H2O (R03457, EC 4.2.1.19). Catalysed by imidazoleglycerol-phosphate dehydratase / histidinol-phosphatase: hisB (ACJZU6_11445).
Step 7: 3-(Imidazol-4-yl)-2-oxopropyl phosphate <=> L-Histidinol phosphate. L-Histidinol phosphate + 2-Oxoglutarate <=> 3-(Imidazol-4-yl)-2-oxopropyl phosphate + L-Glutamate (R03243, EC 2.6.1.9). Catalysed by histidinol-phosphate aminotransferase: hisC (ACJZU6_11440).
Step 8: L-Histidinol phosphate => L-Histidinol. L-Histidinol phosphate + H2O <=> L-Histidinol + Orthophosphate (R03013, EC 3.1.3.15). Catalysed by imidazoleglycerol-phosphate dehydratase / histidinol-phosphatase: hisB.
Step 9: L-Histidinol => L-Histidinal. L-Histidinol + NAD+ <=> L-Histidinal + NADH + H+ (R03012, EC 1.1.1.23). Catalysed by histidinol dehydrogenase: hisD (ACJZU6_11435).
Step 10: L-Histidinal => L-Histidine. L-Histidinal + H2O + NAD+ <=> L-Histidine + NADH + H+ (R01163, EC 1.1.1.23). Catalysed by histidinol dehydrogenase: hisD.

[Further reactions]
- L-Histidine => Urocanate. L-Histidine <=> Urocanate + Ammonia (R01168, EC 4.3.1.3). Catalysed by histidine ammonia-lyase: hutH (ACJZU6_16075).
- L-Glutamate + L-Cysteine => gamma-L-Glutamyl-L-cysteine. ATP + L-Glutamate + L-Cysteine <=> ADP + Orthophosphate + gamma-L-Glutamyl-L-cysteine (R00894, EC 6.3.2.2). Catalysed by glutamate---cysteine ligase: gshA (ACJZU6_04420).

This pathway is Histidine metabolism - Photobacterium piscicola.
KEGG pathway ppil00340
Class: Metabolism > Amino acid metabolism

[Modules complete in this genome]
- Histidine biosynthesis, PRPP => histidine (M00026)
